# Amino sugar and nucleotide sugar metabolism - Helicobacter winghamensis
KEGG pathway hwi00520
Organism: Helicobacter winghamensis (Prokaryotes > Bacteria > Campylobacterota > Helicobacter)
Derived from the reference map by orthology, which does not show that the pathway is active here.
Class: Metabolism > Glycan biosynthesis and metabolism

## UDP-MurNAc biosynthesis, Fru-6P => UDP-MurNAc (module M00995, complete in this genome)
Step 1: D-Fructose 6-phosphate => D-Glucosamine 6-phosphate. L-Glutamine + D-Fructose 6-phosphate <=> L-Glutamate + D-Glucosamine 6-phosphate (R00768, EC 2.6.1.16). Catalysed by glutamine---fructose-6-phosphate transaminase (isomerizing): glmS (A0Z60_08105).
Step 2: D-Glucosamine 6-phosphate <=> alpha-D-Glucosamine 1-phosphate. alpha-D-Glucosamine 1-phosphate <=> D-Glucosamine 6-phosphate (R02060, EC 5.4.2.10). Catalysed by phosphoglucosamine mutase: A0Z60_08120.
Step 3: alpha-D-Glucosamine 1-phosphate => N-Acetyl-alpha-D-glucosamine 1-phosphate. Acetyl-CoA + alpha-D-Glucosamine 1-phosphate <=> CoA + N-Acetyl-alpha-D-glucosamine 1-phosphate (R05332, EC 2.3.1.157). Catalysed by bifunctional UDP-N-acetylglucosamine pyrophosphorylase / glucosamine-1-phosphate N-acetyltransferase: glmU (A0Z60_02995).
Step 4: N-Acetyl-alpha-D-glucosamine 1-phosphate => UDP-N-acetyl-alpha-D-glucosamine. UTP + N-Acetyl-alpha-D-glucosamine 1-phosphate <=> Diphosphate + UDP-N-acetyl-alpha-D-glucosamine (R00416, EC 2.7.7.23). Catalysed by bifunctional UDP-N-acetylglucosamine pyrophosphorylase / glucosamine-1-phosphate N-acetyltransferase: glmU.
Step 5: UDP-N-acetyl-alpha-D-glucosamine => UDP-N-acetyl-3-(1-carboxyvinyl)-D-glucosamine. Phosphoenolpyruvate + UDP-N-acetyl-alpha-D-glucosamine <=> UDP-N-acetyl-3-(1-carboxyvinyl)-D-glucosamine + Orthophosphate (R00660, EC 2.5.1.7). Catalysed by UDP-N-acetylglucosamine 1-carboxyvinyltransferase: murA (A0Z60_05470).
Step 6: UDP-N-acetyl-3-(1-carboxyvinyl)-D-glucosamine => UDP-N-acetylmuramate. UDP-N-acetylmuramate + NAD+ <=> UDP-N-acetyl-3-(1-carboxyvinyl)-D-glucosamine + NADH + H+ (R03191, EC 1.3.1.98). Catalysed by UDP-N-acetylmuramate dehydrogenase: A0Z60_08475. Alternatively: UDP-N-acetylmuramate + NADP+ <=> UDP-N-acetyl-3-(1-carboxyvinyl)-D-glucosamine + NADPH + H+ (R03192, EC 1.3.1.98). Catalysed by UDP-N-acetylmuramate dehydrogenase: A0Z60_08475.

## UDP-GlcA/GalA biosynthesis, UDP-Glc => UDP-GlcA => UDP-GalA (module M00999, complete in this genome)
Step 1: UDP-glucose => UDP-glucuronate. UDP-glucose + H2O + 2 NAD+ <=> UDP-glucuronate + 2 NADH + 2 H+ (R00286, EC 1.1.1.22). Catalysed by UDPglucose 6-dehydrogenase: A0Z60_02855.
Step 2: UDP-glucuronate <=> UDP-D-galacturonate (R01385, EC 5.1.3.6). Catalysed by UDP-glucuronate 4-epimerase: A0Z60_04955.

## UDP-Glc biosynthesis, Glc => UDP-Glc (module M00549, partly present)
Step 1: alpha-D-Glucose => alpha-D-Glucose 6-phosphate. Reaction R01786 or R02189. No gene is listed for this step.
Step 2: alpha-D-Glucose 6-phosphate <=> D-Glucose 1-phosphate. D-Glucose 1-phosphate <=> alpha-D-Glucose 6-phosphate (R00959, EC 5.4.2.2). Catalysed by phosphomannomutase / phosphoglucomutase: A0Z60_05755.
Step 3: D-Glucose 1-phosphate <=> UDP-glucose. UTP + D-Glucose 1-phosphate <=> Diphosphate + UDP-glucose (R00289, EC 2.7.7.9). Catalysed by UTP--glucose-1-phosphate uridylyltransferase: galU (A0Z60_05480).

## Further reactions
  D-Mannose 6-phosphate <=> D-Mannose 1-phosphate (R01818, EC 5.4.2.8). Catalysed by phosphomannomutase / phosphoglucomutase: A0Z60_05755.
  UDP-glucose <=> UDP-alpha-D-galactose (R00291, EC 5.1.3.2). Catalysed by UDP-glucose 4-epimerase: galE (A0Z60_08100).
  alpha-D-Glucose 6-phosphate <=> beta-D-Fructose 6-phosphate (R02740, EC 5.3.1.9). Catalysed by glucose-6-phosphate isomerase: A0Z60_05795.
  alpha-D-Glucose 6-phosphate <=> D-Fructose 6-phosphate (R13199, EC 5.3.1.9). Catalysed by glucose-6-phosphate isomerase: A0Z60_05795.
  D-Glucose 1-phosphate => dTDP-glucose. dTTP + D-Glucose 1-phosphate <=> Diphosphate + dTDP-glucose (R02328, EC 2.7.7.24). Catalysed by glucose-1-phosphate thymidylyltransferase: rfbA (A0Z60_07600).

## Modules complete in this genome
  UDP-GlcNAc biosynthesis, prokaryotes, Fru-6P => UDP-GlcNAc (M00909)
  UDP-MurNAc biosynthesis, Fru-6P => UDP-MurNAc (M00995)
  UDP-GlcA/GalA biosynthesis, UDP-Glc => UDP-GlcA => UDP-GalA (M00999)
